D-alanine biosynthesis in Pseudomonas azotoformans

Class: Amino-acid biosynthesis. Proteins placed by automatic annotation (unreviewed entries).

Sub-pathway: D-alanine from L-alanine
Step 1 of 1: alanine racemase (EC 5.1.1.1). Genes: BLL37_11510 (A0A1V2JK39)
  L-alanine = D-alanine [RHEA:20249]
